Phenylacetate degradation in Streptomyces netropsis

Class: Aromatic compound metabolism. Proteins placed by automatic annotation (unreviewed entries).

Member: phenylacetate--CoA ligase (EC 6.2.1.30). Genes: FHS38_001254 (A0A7W7L8V4)
  2-phenylacetate + ATP + CoA = phenylacetyl-CoA + AMP + diphosphate [RHEA:20956]
